# Cell cycle organisation > mitosis and meiosis > metaphase to anaphase transition > Anaphase-Promoting Complex/Cyclosome (APC/C)-dependent ubiquitination > APC/C E3 ubiquitin protein ligase complex > catalytic core subcomplex > component APC11

Organism: Setaria viridis
Source: MapMan bin assignment (PLAZA 5.0)

Genes assigned to this bin (1):
- LOC140221314 (anaphase-promoting complex subunit 11)

Identifier: 13.3.3.1.1.3.3
Parent bin: Cell cycle organisation > mitosis and meiosis > metaphase to anaphase transition > Anaphase-Promoting Complex/Cyclosome (APC/C)-dependent ubiquitination > APC/C E3 ubiquitin protein ligase complex > catalytic core subcomplex
